RNA polymerase - Microlunatus sp. Gsoil 973
KEGG pathway micg03020
Organism: Microlunatus sp. Gsoil 973 (Prokaryotes > Bacteria > Actinomycetota > Microlunatus)
The steps and any description are KEGG's general ones. This genome's genes are matched to them by orthology.
Class: Genetic Information Processing > Transcription

Genes
rpoB (GJV80_21830): DNA-directed RNA polymerase subunit beta [K03043; EC 2.7.7.6]
GJV80_21835: DNA-directed RNA polymerase subunit beta' [K03046; EC 2.7.7.6]
GJV80_22190: DNA-directed RNA polymerase subunit alpha [K03040; EC 2.7.7.6]
GJV80_07775: DNA-directed RNA polymerase subunit omega [K03060; EC 2.7.7.6]
